Cell wall organisation > cellulose > cellulose synthase complex (CSC) > microtubule-dependent CSC insertion > regulatory protein (CSI)
Durio zibethinus, MapMan bin assignment (PLAZA 5.0)

Identifier: 21.1.1.4.2
Parent bin: Cell wall organisation > cellulose > cellulose synthase complex (CSC) > microtubule-dependent CSC insertion

Genes assigned to this bin (4):
Duzib041G0734, Duzib093G1056, Duzib147G0932, Duzib264G0503
